# Bacterial secretion system - Rugosibacter aromaticivorans
KEGG pathway rbu03070
Organism: Rugosibacter aromaticivorans (Prokaryotes > Bacteria > Betaproteobacteria > Rugosibacter)
Projected from a reference pathway through KEGG orthologs, so not all of it need apply to this organism.
Class: Environmental Information Processing > Membrane transport

Genes
  PG1C_13115: channel protein TolC [K12340]
  PG1C_12075: type II secretion system protein E [K02454; EC 7.4.2.8]
  PG1C_11880: preprotein translocase subunit SecD [K03072]
  PG1C_11875: preprotein translocase subunit SecF [K03074]
  PG1C_12620: preprotein translocase subunit SecE [K03073]
  PG1C_08305: preprotein translocase subunit SecG [K03075]
  secY (PG1C_12460): preprotein translocase subunit SecY [K03076]
  PG1C_11885: preprotein translocase subunit YajC [K03210]
  PG1C_14290: insertase [K03217]
  secA (PG1C_02625): preprotein translocase subunit SecA [K03070; EC 7.4.2.8]
  PG1C_01660: cell division protein FtsY [K03110]
  PG1C_01810: preprotein translocase subunit SecB [K03071]
  PG1C_00885: signal recognition particle [K03106; EC 3.6.5.4]
  PG1C_10115: preprotein translocase subunit TatA [K03116]
  PG1C_10110: hypothetical protein [K03117]
  PG1C_10105: twin-arginine protein translocation system subunit TatC [K03118]
  PG1C_09395: hypothetical protein [K03197]
  PG1C_09400: hypothetical protein [K03198]
  PG1C_09410: hypothetical protein [K03200]
  PG1C_09430: hypothetical protein [K03204]
  PG1C_09420: hypothetical protein [K03201]
  PG1C_09425: hypothetical protein [K03203]
  PG1C_09405: hypothetical protein [K03199; EC 7.4.2.8]
  PG1C_09440: hypothetical protein [K03196; EC 7.4.2.8]
